Trehalose biosynthesis in Pseudoxanthomonas suwonensis 11-1

Class: Glycan biosynthesis. Proteins placed by automatic annotation (unreviewed entries).

Member: alpha,alpha-trehalose-phosphate synthase (UDP-forming) (EC 2.4.1.15). Genes: Psesu_0562 (E6WQH1)
  D-glucose 6-phosphate + UDP-alpha-D-glucose = alpha,alpha-trehalose 6-phosphate + UDP + H(+) [RHEA:18889]
Member: trehalose-phosphatase (EC 3.1.3.12). Genes: Psesu_0564 (E6WQH3)
  alpha,alpha-trehalose 6-phosphate + H2O = alpha,alpha-trehalose + phosphate [RHEA:23420]
